Organism: Amycolatopsis antarctica. Proteins placed by automatic annotation (unreviewed entries).

Sub-pathway: L-seryl-tRNA(Sec) from L-serine and tRNA(Sec)
Step 1 of 1: serine--tRNA ligase (EC 6.1.1.11). Genes: serS (CFN78_10025, A0A263D430)
  tRNA(Sec) + L-serine + ATP = L-seryl-tRNA(Sec) + AMP + diphosphate + H(+) [RHEA:42580]
  tRNA(Ser) + L-serine + ATP = L-seryl-tRNA(Ser) + AMP + diphosphate + H(+) [RHEA:12292]

Pathway: selenocysteinyl-tRNA(Sec) biosynthesis (aminoacyl-trna biosynthesis) in Amycolatopsis antarctica.
